A KEGG organism pathway
Organism: Bos indicus (zebu cattle) (Eukaryotes > Animals > Mammals > Artiodactyla)
Derived from the reference map by orthology, which does not show that the pathway is active here.

## Interactions and regulation (reference wiring, genes placed by orthology)
* TNF activates TNFRSF1A.
* TNFRSF1A activates NSMAF and TRADD.
* TRADD activates TRAF2.
* TRAF2 indirectly activates SPHK2/SPHK1.
* NSMAF activates SMPD2.
* Peroxynitrite indirectly activates SMPD1.
* Adenosine activates BDKRB2/OPRD1.
* BDKRB2/OPRD1 activates GNAI1/GNAI2/GNAI3.
* GNAI1/GNAI2/GNAI3 activates PLCB3 group (PLCB3, PLCB1, PLCB4, PLCB2).
* PLCB3 group indirectly activates PRKCE.
* PRKCE activates SPHK2/SPHK1.
* FCER1A/MS4A2/FCER1G binds FYN.
* FYN activates GAB2.
* GAB2 activates PIK3CB group (PIK3CB, PIK3CD, PIK3CA, PIK3R1, PIK3R2, PIK3R3).
* PIK3CB group activates Phosphatidylinositol-3,4,5-trisphosphate.
* Phosphatidylinositol-3,4,5-trisphosphate activates PLD2/PLD1.
* PLD2/PLD1 activates SPHK2/SPHK1.
* N-Acylsphingosine activates CTSD, MAP3K5, PRKCZ and PPP2CB group (PPP2CB, PPP2CA, PPP2R1A, PPP2R1B, PPP2R2C, PPP2R2A, PPP2R2B, PPP2R2D, PPP2R3C, PPP2R3A, PPP2R5E, PPP2R5C, PPP2R5B, PPP2R5A, PPP2R5D, 109554937 [PPP2R1], 109575470 [PPP2R5]).
* MAP3K5 activates MAPK9/MAPK10/MAPK8 and MAPK14/MAPK13.
* MAPK14/MAPK13 indirectly activates BAX.
* MAPK14/MAPK13 inhibits AKT2/AKT3.
* AKT2/AKT3 activates BCL2.
* BCL2 binds TP53.
* MAPK9/MAPK10/MAPK8 indirectly activates BAX.
* CTSD indirectly activates BID/109559783 [BID].
* BID/109559783 [BID] activates BAX.
* PRKCZ inhibits AKT2/AKT3.
* PPP2CB group inhibits AKT2/AKT3 and BCL2 by dephosphorylation.
* KNG1 activates BDKRB2/OPRD1.
* MAPK3/MAPK1 activates SPHK2/SPHK1.
* Sphingosine 1-phosphate activates S1PR1, S1PR2, S1PR3, S1PR4 and S1PR5.
* S1PR2 activates GNAI1/GNAI2/GNAI3, GNAQ and GNA12/GNA13.
* GNAI1/GNAI2/GNAI3 activates KRAS/NRAS/109560940 [HRAS] and PIK3CB group.
* KRAS/NRAS/109560940 [HRAS] activates RAF1.
* RAF1 activates MAP2K1/MAP2K2 by phosphorylation.
* MAP2K1/MAP2K2 activates MAPK3/MAPK1 by phosphorylation.
* PIK3CB group activates RAC1/RAC2/RAC3.
* Phosphatidylinositol-3,4,5-trisphosphate activates PDPK1.
* PDPK1 activates AKT2/AKT3.
* AKT2/AKT3 activates NOS3 by phosphorylation.
* NOS3 activates Nitric oxide.
* PLCB3 group activates D-myo-Inositol 1,4,5-trisphosphate and Diacylglycerol.
* Diacylglycerol activates PRKCA/PRKCB/PRKCG.
* GNAQ activates PLCB3 group.
* GNA12/GNA13 activates RHOA.
* RHOA activates ROCK1/ROCK2.
* ROCK1/ROCK2 activates PTEN and NFKB1/RELA.
* S1PR1 activates GNAI1/GNAI2/GNAI3.
* S1PR5 activates GNAI1/GNAI2/GNAI3 and GNA12/GNA13.
* S1PR3 activates GNAI1/GNAI2/GNAI3, GNAQ and GNA12/GNA13.
* S1PR4 activates GNAI1/GNAI2/GNAI3 and GNA12/GNA13.

## Genes
* SPTLC2 (109564421): serine palmitoyltransferase 2 [K00654; EC 2.3.1.50]
* SPTLC3 (109567923): serine palmitoyltransferase 3 [K00654; EC 2.3.1.50]
* SPTLC1 (109563274): serine palmitoyltransferase 1 isoform X1 [K00654; EC 2.3.1.50]
* SPTSSA (109575568): serine palmitoyltransferase small subunit A [K26384]
* SPTSSB (109558604): serine palmitoyltransferase small subunit B [K26384]
* CERS1 (109560813): ceramide synthase 1 [K04710; EC 2.3.1.299]
* CERS2 (109555312): ceramide synthase 2 [K24621; EC 2.3.1.297]
* CERS4 (109561659): ceramide synthase 4 [K24621; EC 2.3.1.297]
* CERS3 (109575125): ceramide synthase 3 [K24622; EC 2.3.1.297, 2.3.1.298]
* 109575194: ceramide synthase 6-like [K23727; EC 2.3.1.291]
* CERS6 (109575183): ceramide synthase 6 [K23727; EC 2.3.1.291]
* CERS5 (109559116): ceramide synthase 5 isoform X1 [K23727; EC 2.3.1.291]
* DEGS2 (109575437): sphingolipid delta(4)-desaturase/C4-monooxygenase DES2 [K04712; EC 1.14.19.17, 1.14.18.5]
* DEGS1 (109570649): sphingolipid delta(4)-desaturase DES1 [K04712; EC 1.14.19.17, 1.14.18.5]
* SMPD1 (109569729): sphingomyelin phosphodiesterase [K12350; EC 3.1.4.12]
* 109553156: phosphatidylcholine:ceramide cholinephosphotransferase 1-like [K04714; EC 2.7.8.27, 2.7.8.48, 3.1.4.62]
* SGMS2 (109560269): phosphatidylcholine:ceramide cholinephosphotransferase 2 [K04714; EC 2.7.8.27, 2.7.8.48, 3.1.4.62]
* SGMS1 (109579164): phosphatidylcholine:ceramide cholinephosphotransferase 1 isoform X1 [K04714; EC 2.7.8.27, 2.7.8.48, 3.1.4.62]
* TNF (109577428): tumor necrosis factor [K03156]
* TNFRSF1A (109559729): tumor necrosis factor receptor superfamily member 1A [K03158]
* NSMAF (109568446): protein FAN [K18953]
* SMPD2 (109563837): sphingomyelin phosphodiesterase 2 [K12351; EC 3.1.4.12]
* ASAH1 (109553501): acid ceramidase isoform X1 [K12348; EC 3.5.1.23]
* ASAH2 (109578966): neutral ceramidase [K12349; EC 3.5.1.23]
* ACER1 (109561210): alkaline ceramidase 1 [K01441; EC 3.5.1.23]
* ACER2 (109562861): alkaline ceramidase 2 isoform X1 [K01441; EC 3.5.1.23]
* TRADD (109572519): tumor necrosis factor receptor type 1-associated DEATH domain protein isoform X1 [K03171]
* TRAF2 (109566626): TNF receptor-associated factor 2 [K03173; EC 2.3.2.27]
* CTSD (109554428): cathepsin D [K01379; EC 3.4.23.5]
* BID (109559782): BH3 interacting domain death agonist [K04726]
* 109559783: BH3 interacting domain death agonist [K04726]
* BAX (109571977): apoptosis regulator BAX [K02159]
* BAX (109571778): apoptosis regulator BAX [K02159]
* MAP3K5 (109563980): mitogen-activated protein kinase kinase kinase 5 [K04426; EC 2.7.11.25]
* MAPK9 (109561331): mitogen-activated protein kinase 9 isoform X1 [K04440; EC 2.7.11.24]
* MAPK10 (109560650): mitogen-activated protein kinase 10 isoform X1 [K04440; EC 2.7.11.24]
* MAPK8 (109553773): mitogen-activated protein kinase 8 isoform X1 [K04440; EC 2.7.11.24]
* MAPK14 (109577010): mitogen-activated protein kinase 14 isoform X1 [K04441; EC 2.7.11.24]
* MAPK13 (109577419): mitogen-activated protein kinase 13 [K04441; EC 2.7.11.24]
* PRKCZ (109570580): protein kinase C zeta type [K18952; EC 2.7.11.13]
* AKT2 (109572496): RAC-beta serine/threonine-protein kinase [K04456; EC 2.7.11.1]
* AKT3 (109570286): RAC-gamma serine/threonine-protein kinase isoform X1 [K04456; EC 2.7.11.1]
* BCL2 (109577782): apoptosis regulator Bcl-2 isoform X1 [K02161]
* PPP2CB (109553505): serine/threonine-protein phosphatase 2A catalytic subunit beta isoform [K04382; EC 3.1.3.16]
* PPP2CA (109562017): serine/threonine-protein phosphatase 2A catalytic subunit alpha isoform [K04382; EC 3.1.3.16]
* PPP2R1A (109572651): serine/threonine-protein phosphatase 2A 65 kDa regulatory subunit A alpha isoform [K03456]
* 109554937: serine/threonine-protein phosphatase 2A 65 kDa regulatory subunit A alpha isoform-like [K03456]
* PPP2R1B (109569423): serine/threonine-protein phosphatase 2A 65 kDa regulatory subunit A beta isoform isoform X1 [K03456]
* PPP2R2C (109560078): protein phosphatase 2, regulatory subunit B, gamma [K04354]
* PPP2R2A (109563149): serine/threonine-protein phosphatase 2A 55 kDa regulatory subunit B alpha isoform isoform X1 [K04354]
* PPP2R2B (109562172): serine/threonine-protein phosphatase 2A 55 kDa regulatory subunit B beta isoform isoform X1 [K04354]
* PPP2R2D (109579044): LOW QUALITY PROTEIN: serine/threonine-protein phosphatase 2A 55 kDa regulatory subunit B delta isoform [K04354]
* PPP2R3C (109575432): serine/threonine-protein phosphatase 2A regulatory subunit B'' subunit gamma isoform X1 [K11583]
* PPP2R3A (109563246): serine/threonine-protein phosphatase 2A regulatory subunit B'' subunit alpha [K11583]
* PPP2R5E (109565236): serine/threonine-protein phosphatase 2A 56 kDa regulatory subunit epsilon isoform isoform X1 [K11584]
* PPP2R5C (109575398): serine/threonine-protein phosphatase 2A 56 kDa regulatory subunit gamma isoform isoform X1 [K11584]
* PPP2R5B (109554577): serine/threonine-protein phosphatase 2A 56 kDa regulatory subunit beta isoform isoform X1 [K11584]
* PPP2R5A (109570478): serine/threonine-protein phosphatase 2A 56 kDa regulatory subunit alpha isoform [K11584]
* PPP2R5D (109576873): serine/threonine-protein phosphatase 2A 56 kDa regulatory subunit delta isoform [K11584]
* 109575470: serine/threonine-protein phosphatase 2A 56 kDa regulatory subunit gamma isoform-like isoform X1 [K11584]
* TP53 (109574238): cellular tumor antigen p53 [K04451]
* FCER1A (109556970): high affinity immunoglobulin epsilon receptor subunit alpha isoform X1 [K08089]
* MS4A2 (109569969): high affinity immunoglobulin epsilon receptor subunit beta [K08090]
* FCER1G (109578311): high affinity immunoglobulin epsilon receptor subunit gamma [K07983]
* FYN (109563811): tyrosine-protein kinase Fyn isoform X1 [K05703; EC 2.7.10.2]
* GAB2 (109554314): GRB2-associated-binding protein 2 [K08091]
* PIK3CB (109559805): phosphatidylinositol 4,5-bisphosphate 3-kinase catalytic subunit beta isoform [K00922; EC 2.7.1.153]
* PIK3CD (109570415): phosphatidylinositol 4,5-bisphosphate 3-kinase catalytic subunit delta isoform [K00922; EC 2.7.1.153]
* PIK3CA (109557823): LOW QUALITY PROTEIN: phosphatidylinositol 4,5-bisphosphate 3-kinase catalytic subunit alpha isoform [K00922; EC 2.7.1.153]
* PIK3R1 (109574805): LOW QUALITY PROTEIN: phosphatidylinositol 3-kinase regulatory subunit alpha [K02649]
* PIK3R2 (109561418): phosphatidylinositol 3-kinase regulatory subunit beta [K02649]
* PIK3R3 (109556345): phosphoinositide-3-kinase regulatory subunit alpha/beta/delta [K02649]
* PLD2 (109574235): phospholipase D2 [K01115; EC 3.1.4.4]
* PLD1 (109558091): phospholipase D1 isoform X1 [K01115; EC 3.1.4.4]
* SPHK2 (109572468): sphingosine kinase 2 isoform X1 [K04718; EC 2.7.1.91]
* SPHK1 (109573990): sphingosine kinase 1 isoform X1 [K04718; EC 2.7.1.91]
* KNG1 (109562726): kininogen-1-like [K03898]
* BDKRB2 (109575666): B2 bradykinin receptor [K03916]
* OPRD1 (109572743): delta-type opioid receptor [K04213]
* GNAI1 (109557337): guanine nucleotide-binding protein G(i) subunit alpha-1 [K04630]
* GNAI2 (109576257): guanine nucleotide-binding protein G(i) subunit alpha-2 [K04630]
* GNAI3 (109555970): guanine nucleotide-binding protein G(k) subunit alpha [K04630]
* PLCB3 (109554384): 1-phosphatidylinositol 4,5-bisphosphate phosphodiesterase beta-3 [K05858; EC 3.1.4.11]
* PLCB1 (109567852): 1-phosphatidylinositol 4,5-bisphosphate phosphodiesterase beta-1 isoform X1 [K05858; EC 3.1.4.11]
* PLCB4 (109567854): 1-phosphatidylinositol 4,5-bisphosphate phosphodiesterase beta-4 isoform X1 [K05858; EC 3.1.4.11]
* PLCB2 (109564927): LOW QUALITY PROTEIN: 1-phosphatidylinositol 4,5-bisphosphate phosphodiesterase beta-2 [K05858; EC 3.1.4.11]
* PRKCE (109566044): protein kinase C epsilon type [K18050; EC 2.7.11.13]
* MAPK3 (109578667): mitogen-activated protein kinase 3 [K04371; EC 2.7.11.24]
* MAPK1 (109570973): mitogen-activated protein kinase 1 [K04371; EC 2.7.11.24]
* SGPP1 (109565238): sphingosine-1-phosphate phosphatase 1 [K04716; EC 3.1.3.114]
* SGPP2 (109575817): sphingosine-1-phosphate phosphatase 2 [K04717; EC 3.1.3.114]
* ABCC1 (109578115): multidrug resistance-associated protein 1 [K05665; EC 7.6.2.3]
* SGPL1 (109553759): sphingosine-1-phosphate lyase 1 [K01634; EC 4.1.2.27]
* S1PR1 (109556004): sphingosine 1-phosphate receptor 1 [K04288]
* S1PR2 (109561578): sphingosine 1-phosphate receptor 2 [K04292]
* 109560940: GTPase HRas-like [K02833]
* KRAS (109559581): GTPase KRas isoform X1 [K07827]
* NRAS (109555890): GTPase NRas [K07828]
* RAF1 (109576053): LOW QUALITY PROTEIN: RAF proto-oncogene serine/threonine-protein kinase [K04366; EC 2.7.11.1]
* MAP2K1 (109564697): dual specificity mitogen-activated protein kinase kinase 1 isoform X1 [K04368; EC 2.7.12.2]
* MAP2K2 (109561751): dual specificity mitogen-activated protein kinase kinase 2 [K04369; EC 2.7.12.2]
* PDPK1 (109578066): 3-phosphoinositide-dependent protein kinase 1 [K06276; EC 2.7.11.1]
* NOS3 (109557793): nitric oxide synthase, endothelial [K13242; EC 1.14.13.39]
* RAC1 (109578192): ras-related C3 botulinum toxin substrate 1 [K04392]
* RAC2 (109559531): ras-related C3 botulinum toxin substrate 2 [K07860]
* RAC3 (109574290): ras-related C3 botulinum toxin substrate 3 [K07861]
* S1PR3 (109563288): sphingosine 1-phosphate receptor 3 [K04290]
* GNAQ (109562978): guanine nucleotide-binding protein G(q) subunit alpha [K04634]
* PRKCA (109573366): protein kinase C alpha type [K02677; EC 2.7.11.13]
* PRKCB (109578560): protein kinase C beta type isoform X1 [K19662; EC 2.7.11.13]
* PRKCG (109572998): protein kinase C gamma type [K19663; EC 2.7.11.13]
* S1PR4 (109561776): sphingosine 1-phosphate receptor 4 [K04293]
* S1PR5 (109561592): sphingosine 1-phosphate receptor 5 [K04295]
* GNA12 (109578204): guanine nucleotide-binding protein subunit alpha-12 [K04346]
* GNA13 (109573379): guanine nucleotide-binding protein subunit alpha-13 [K04639]
* RHOA (109576171): transforming protein RhoA [K04513]
* ROCK1 (109577829): rho-associated protein kinase 1 isoform X1 [K04514; EC 2.7.11.39]
* ROCK2 (109566382): rho-associated protein kinase 2 isoform X1 [K17388; EC 2.7.11.39]
* PTEN (109552991): phosphatidylinositol 3,4,5-trisphosphate 3-phosphatase and dual-specificity protein phosphatase PTEN [K01110; EC 3.1.3.16, 3.1.3.48, 3.1.3.67]
* NFKB1 (109560296): LOW QUALITY PROTEIN: nuclear factor NF-kappa-B p105 subunit [K02580]
* RELA (109554392): transcription factor p65 [K04735]

## Compounds on the reference map, across all species
L-Serine; Palmitoyl-CoA; Diacylglycerol; N-Acylsphingosine; Adenosine; Sphingosine; Ethanolamine phosphate; Nitric oxide; Sphingomyelin; Sphinganine; D-myo-Inositol 1,4,5-trisphosphate; Phosphatidylinositol-3,4,5-trisphosphate; Sphingosine 1-phosphate; Dihydroceramide; Peroxynitrite

Name of this pathway: Sphingolipid signaling pathway - Bos indicus (zebu cattle)
KEGG pathway biu04071
Class: Environmental Information Processing > Signal transduction

Sphingomyelin (SM) and its metabolic products are now known to have second messenger functions in a variety of cellular signaling pathways. Particularly, the sphingolipid metabolites, ceramide (Cer) and sphingosine-1-phosphate (S1P), have emerged as a new class of potent bioactive molecules. Ceramide can be generated de novo or by hydrolysis of membrane sphingomyelin by sphingomyelinase (SMase). Ceramide is subsequently metabolized by ceramidase to generate sphingosine (Sph) which in turn produces S1P through phosphorylation by sphingosine kinases 1 and 2 (SphK1, 2). Both ceramide and S1P regulate cellular responses to stress, with generally opposing effects. S1P functions as a growth and survival factor, acting as a ligand for a family of G protein-coupled receptors, whereas ceramide activates intrinsic and extrinsic apoptotic pathways through receptor-independent mechanisms.

## Related pathways
* Sphingolipid metabolism; MAPK signaling pathway; Lysosome; PI3K-Akt signaling pathway
